Organism: Tsukamurella tyrosinosolvens. Proteins placed by automatic annotation (unreviewed entries).

Sub-pathway: sirohydrochlorin from precorrin-2
Step 1 of 1: precorrin-2 dehydrogenase (EC 1.3.1.76). Genes: SAMN04489793_2096 (A0A1H4RV70)
  precorrin-2 + NAD(+) = sirohydrochlorin + NADH + 2 H(+) [RHEA:15613]

Pathway: siroheme biosynthesis (porphyrin-containing compound metabolism) in Tsukamurella tyrosinosolvens.
